Organism: Rattus norvegicus (translated from human by orthology)
Modification: phosphorylation

Substrates and sites (the sources may list a subunit or partner of the modifying enzyme):
- Eif4b: Ser406 [PhosphoSite, REACH, RLIMS-P; PMID 27528663, 34566982]; Ser422 [PhosphoSite]
- Smad2: Ser245 [PhosphoSite]
- Smad3: Ser204 [PhosphoSite]
- Smad4: Ser343 [PhosphoSite]
- Strap: Ser188 [PhosphoSite, Sparser; PMID 29783958]
- Tp53: Ser15 [PhosphoSite, REACH, Sparser; PMID 25852826, 30031762]

Enzyme: Melk